Arginine and proline metabolism - Leptinotarsa decemlineata (Colorado potato beetle)
KEGG pathway ldc00330
Organism: Leptinotarsa decemlineata (Colorado potato beetle) (Eukaryotes > Animals > Insects > Coleoptera)
Derived from the reference map by orthology, which does not show that the pathway is active here.
Class: Metabolism > Amino acid metabolism

[Proline metabolism (module M00972, complete in this genome)]
1) L-Ornithine <=> L-Glutamate 5-semialdehyde. L-Ornithine + 2-Oxoglutarate <=> L-Glutamate 5-semialdehyde + L-Glutamate (R00667, EC 2.6.1.13). Catalysed by ornithine--oxo-acid transaminase: 111506368, 111506369.
2) L-Glutamate 5-semialdehyde <=> (S)-1-Pyrroline-5-carboxylate. L-Glutamate 5-semialdehyde <=> (S)-1-Pyrroline-5-carboxylate + H2O (R03314). Non-enzymatic.
3) (S)-1-Pyrroline-5-carboxylate <=> L-Proline. L-Proline + NAD+ <=> (S)-1-Pyrroline-5-carboxylate + NADH + H+ (R01248, EC 1.5.1.2). Catalysed by pyrroline-5-carboxylate reductase: P5cr (111508343), 111508347, P5cr-2 (111515180). Alternatively: L-Proline + NADP+ <=> (S)-1-Pyrroline-5-carboxylate + NADPH + H+ (R01251, EC 1.5.1.2). Catalysed by pyrroline-5-carboxylate reductase: P5cr, 111508347, P5cr-2.
4) L-Proline => (S)-1-Pyrroline-5-carboxylate. L-Proline + Quinone <=> (S)-1-Pyrroline-5-carboxylate + Hydroquinone (R01253, EC 1.5.5.2). Catalysed by proline dehydrogenase: slgA (111518248).

[Proline biosynthesis, glutamate => proline (module M00015, complete in this genome)]
1) L-Glutamate => L-Glutamyl 5-phosphate. ATP + L-Glutamate <=> ADP + L-Glutamyl 5-phosphate (R00239, EC 2.7.2.11). Catalysed by delta-1-pyrroline-5-carboxylate synthetase: P5CS (111509883).
2) L-Glutamyl 5-phosphate => L-Glutamate 5-semialdehyde. L-Glutamate 5-semialdehyde + Orthophosphate + NADP+ <=> L-Glutamyl 5-phosphate + NADPH + H+ (R03313, EC 1.2.1.41). Catalysed by delta-1-pyrroline-5-carboxylate synthetase: P5CS.
3) L-Glutamate 5-semialdehyde <=> (S)-1-Pyrroline-5-carboxylate. L-Glutamate 5-semialdehyde <=> (S)-1-Pyrroline-5-carboxylate + H2O (R03314). Non-enzymatic.
4) (S)-1-Pyrroline-5-carboxylate <=> L-Proline. Reaction R01251 (P5cr, 111508347, P5cr-2), as in step 3 of module M00972.

[Polyamine biosynthesis, arginine => ornithine => putrescine (module M00134, complete in this genome)]
1) L-Arginine => L-Ornithine. L-Arginine + H2O <=> L-Ornithine + Urea (R00551, EC 3.5.3.1). Catalysed by arginase: arg (111505792).
2) L-Ornithine => Putrescine. L-Ornithine <=> Putrescine + CO2 (R00670, EC 4.1.1.17). Catalysed by ornithine decarboxylase: 111508213, 111510755.

[GABA biosynthesis, eukaryotes, putrescine => GABA (module M00135, complete in this genome)]
1) Putrescine => N-Acetylputrescine. Reaction R01156. No gene is listed for this step.
2) N-Acetylputrescine => N4-Acetylaminobutanal. N-Acetylputrescine + H2O + Oxygen <=> N4-Acetylaminobutanal + Ammonia + Hydrogen peroxide (R04025, EC 1.4.3.4). Catalysed by monoamine oxidase: shps (111506342).
3) N4-Acetylaminobutanal => 4-Acetamidobutanoate. N4-Acetylaminobutanal + NAD+ + H2O <=> 4-Acetamidobutanoate + NADH + H+ (R05050, EC 1.2.1.3). Catalysed by aldehyde dehydrogenase (NAD+): 111506486, Aldh (111508485), 111509871; aldehyde dehydrogenase family 7 member A1: Aldh7A1 (111518171).
4) 4-Acetamidobutanoate => 4-Aminobutanoate. Reaction R01987. No gene is listed for this step.

[Polyamine biosynthesis, arginine => agmatine => putrescine => spermidine (module M00133, partly present)]
1) L-Arginine => Agmatine. Reaction R00566. No gene is listed for this step.
2) Agmatine => Putrescine. Reaction R01157. No gene is listed for this step.
3) New starting compound: S-Adenosyl-L-methionine => S-Adenosylmethioninamine. S-Adenosyl-L-methionine + H+ <=> S-Adenosylmethioninamine + CO2 (R00178, EC 4.1.1.50). Catalysed by S-adenosylmethionine decarboxylase: SamDC (111511479).
4) S-Adenosylmethioninamine + Putrescine => Spermidine. S-Adenosylmethioninamine + Putrescine <=> 5'-Methylthioadenosine + Spermidine (R01920, EC 2.5.1.16). Catalysed by spermidine synthase: 111513495.

[Further reactions]
- L-Glutamate 5-semialdehyde => L-Glutamate. L-Glutamate 5-semialdehyde + NADP+ + H2O <=> L-Glutamate + NADPH + H+ (R13148, EC 1.2.1.88). Catalysed by 1-pyrroline-5-carboxylate dehydrogenase: P5CDh1 (111517476).
- L-Arginine => L-Arginine phosphate. ATP + L-Arginine <=> ADP + L-Arginine phosphate (R00554, EC 2.7.3.3). Catalysed by arginine kinase: 111503647.
- L-Arginine => N(omega)-Hydroxyarginine. L-Arginine + Oxygen + NADPH + H+ <=> N(omega)-Hydroxyarginine + NADP+ + H2O (R00558, EC 1.14.13.39). Catalysed by nitric-oxide synthase, brain: Nos (111501949).
- N(omega)-Hydroxyarginine => Nitric oxide. NADPH + 2 N(omega)-Hydroxyarginine + 2 Oxygen + H+ <=> NADP+ + 2 Nitric oxide + 2 L-Citrulline + 2 H2O (R00111, EC 1.14.13.39). Catalysed by nitric-oxide synthase, brain: Nos.
- 4-Aminobutanoate => Homocarnosine. Homocarnosine + H2O <=> 4-Aminobutanoate + L-Histidine (R01992, EC 3.4.13.18). Catalysed by cytosolic nonspecific dipeptidase: 111509700, Cndp2 (111516518).
- 4-Aminobutyraldehyde => 4-Aminobutanoate. 4-Aminobutyraldehyde + NADP+ + H2O <=> 4-Aminobutanoate + NADPH + H+ (R01986, EC 1.2.1.3). Catalysed by aldehyde dehydrogenase (NAD+): 111506486, Aldh, 111509871; aldehyde dehydrogenase family 7 member A1: Aldh7A1.
- 4-Aminobutyraldehyde => 4-Aminobutanoate. 4-Aminobutyraldehyde + NAD+ + H2O <=> 4-Aminobutanoate + NADH + H+ (R02549, EC 1.2.1.3). Catalysed by aldehyde dehydrogenase (NAD+): 111506486, Aldh, 111509871; aldehyde dehydrogenase family 7 member A1: Aldh7A1.
- Putrescine => N-Acetylputrescine. Acetyl-CoA + Putrescine <=> CoA + N-Acetylputrescine (R01154, EC 2.3.1.57). Catalysed by diamine N-acetyltransferase: 111514728.
- S-Adenosylmethioninamine + Spermidine => Spermine. S-Adenosylmethioninamine + Spermidine <=> 5'-Methylthioadenosine + Spermine (R02869, EC 2.5.1.22). Catalysed by spermine synthase: Sms (111505454).
- Spermine => Spermidine. Spermine + Oxygen + H2O <=> Spermidine + 3-Aminopropanal + Hydrogen peroxide (R09076, EC 1.5.3.16). Catalysed by spermine oxidase: 111513330, 111514724.
- L-Glutamate 5-semialdehyde => L-Glutamate. L-Glutamate 5-semialdehyde + NAD+ + H2O <=> L-Glutamate + NADH + H+ (R00245, EC 1.2.1.88). Catalysed by 1-pyrroline-5-carboxylate dehydrogenase: P5CDh1.
- (S)-1-Pyrroline-5-carboxylate => L-Glutamate. (S)-1-Pyrroline-5-carboxylate + NAD+ + 2 H2O <=> L-Glutamate + NADH + H+ (R00707, EC 1.2.1.88). Catalysed by 1-pyrroline-5-carboxylate dehydrogenase: P5CDh1.
- L-Proline => Hydroxyproline. L-Proline + 2-Oxoglutarate + Oxygen <=> Hydroxyproline + Succinate + CO2 (R01252, EC 1.14.11.2). Catalysed by prolyl 4-hydroxylase: 111508268.
- L-1-Pyrroline-3-hydroxy-5-carboxylate => Hydroxyproline. Hydroxyproline + NAD+ <=> L-1-Pyrroline-3-hydroxy-5-carboxylate + NADH + H+ (R03291, EC 1.5.1.2). Catalysed by pyrroline-5-carboxylate reductase: P5cr, 111508347, P5cr-2.
- L-1-Pyrroline-3-hydroxy-5-carboxylate => Hydroxyproline. Hydroxyproline + NADP+ <=> L-1-Pyrroline-3-hydroxy-5-carboxylate + NADPH + H+ (R03293, EC 1.5.1.2). Catalysed by pyrroline-5-carboxylate reductase: P5cr, 111508347, P5cr-2.
- L-4-Hydroxyglutamate semialdehyde => L-erythro-4-Hydroxyglutamate. L-erythro-4-Hydroxyglutamate + NADH + H+ <=> L-4-Hydroxyglutamate semialdehyde + NAD+ + H2O (R05051, EC 1.2.1.88). Catalysed by 1-pyrroline-5-carboxylate dehydrogenase: P5CDh1.
- L-erythro-4-Hydroxyglutamate => (4R)-4-Hydroxy-2-oxoglutarate. L-erythro-4-Hydroxyglutamate + 2-Oxoglutarate <=> (4R)-4-Hydroxy-2-oxoglutarate + L-Glutamate (R05052, EC 2.6.1.1). Catalysed by aspartate aminotransferase, cytoplasmic: Got1 (111506761); aspartate aminotransferase, mitochondrial: Got2 (111502086), 111513476, 111513477.
- L-1-Pyrroline-3-hydroxy-5-carboxylate => L-erythro-4-Hydroxyglutamate. L-1-Pyrroline-3-hydroxy-5-carboxylate + NAD+ + 2 H2O <=> L-erythro-4-Hydroxyglutamate + NADH + H+ (R04444, EC 1.2.1.88). Catalysed by 1-pyrroline-5-carboxylate dehydrogenase: P5CDh1.
- L-1-Pyrroline-3-hydroxy-5-carboxylate => L-erythro-4-Hydroxyglutamate. L-1-Pyrroline-3-hydroxy-5-carboxylate + NADP+ + 2 H2O <=> L-erythro-4-Hydroxyglutamate + NADPH + H+ (R04445, EC 1.2.1.88). Catalysed by 1-pyrroline-5-carboxylate dehydrogenase: P5CDh1.
- D-Proline => 1-Pyrroline-2-carboxylate. D-Proline + Oxygen <=> 1-Pyrroline-2-carboxylate + Hydrogen peroxide (R02894, EC 1.4.3.3). Catalysed by D-amino-acid oxidase: Daao2 (111512507).

[Modules complete in this genome]
- Polyamine biosynthesis, arginine => ornithine => putrescine (M00134)
- GABA biosynthesis, eukaryotes, putrescine => GABA (M00135)
- Proline biosynthesis, glutamate => proline (M00015)
- Proline degradation, proline => glutamate (M00970)
- Proline metabolism (M00972)
